Organism: Lacipirellula parvula. Proteins placed by automatic annotation (unreviewed entries).

Sub-pathway: FMN from riboflavin (ATP route)
Step 1 of 1: riboflavin kinase (EC 2.7.1.26); FAD synthase (EC 2.7.7.2). Genes: PLANPX_4584 (A0A5K7XG26)
  riboflavin + ATP = FMN + ADP + H(+) [RHEA:14357]
  FMN + ATP + H(+) = FAD + diphosphate [RHEA:17237]

Pathway: FMN biosynthesis (cofactor biosynthesis) in Lacipirellula parvula.
